Riboflavin metabolism in Vibrio splendidus
Subsystem of Vibrio_splendidus_S52_bc47_testmultiplegenomes (TheMEMOLab/SalmonMicrobialGenomeAtlas_SMGA), a genome-scale metabolic model of Vibrio splendidus. It holds 9 reactions and 10 genes.
The model file names no subsystems; reactions are grouped by the subsystem or pathway that their identifiers have in BiGG, VMH, KEGG or MetaCyc, so a group may be only a fragment of its pathway.

reaction | equation | compartment | EC | gene rule | PMID
GTP 7 8 8 9 dihydrolase diphosphate forming | 3 H2O + GTP => 3 H+ + Diphosphate + Formate + 2 5 Diamino 6 hydroxy 4 5 phosphoribosylamino pyrimidine | cytosol | 3.5.4.25 | Vibrio_splendidus_S52_bc47__testmultiplegenomes.RAST.CDS.2265 or Vibrio_splendidus_S52_bc47__testmultiplegenomes.RAST.CDS.4297 or Vibrio_splendidus_S52_bc47__testmultiplegenomes.RAST.CDS.1733 | -
2 5 Diamino 6 hydroxy 4 5 phosphoribosylamino pyrimidine 2 aminohydrolase | H2O + H+ + 2 5 Diamino 6 hydroxy 4 5 phosphoribosylamino pyrimidine => Ammonium + 5-Amino-6-(5'-phosphoribosylamino)uracil | cytosol | 3.5.4.26 | Vibrio_splendidus_S52_bc47__testmultiplegenomes.RAST.CDS.4625 or Vibrio_splendidus_S52_bc47__testmultiplegenomes.RAST.CDS.1731 | -
5 amino 6 5 phosphoribitylaminouracil NADP plus 1 oxidoreductase | NADP+ + 5-Amino-6-(5'-phosphoribitylamino)uracil <=> H+ + NADPH + 5-Amino-6-(5'-phosphoribosylamino)uracil | cytosol | 1.1.1.193 | Vibrio_splendidus_S52_bc47__testmultiplegenomes.RAST.CDS.1731 | -
D ribulose 5 phosphate formate lyase L 3 4 dihydroxybutan 2 one 4 phosphate forming | D-Ribulose 5-phosphate => H+ + Formate + 3,4-dihydroxy-2-butanone 4-phosphate | cytosol | 4.1.99.12 | Vibrio_splendidus_S52_bc47__testmultiplegenomes.RAST.CDS.3980 or Vibrio_splendidus_S52_bc47__testmultiplegenomes.RAST.CDS.1733 | -
5 amino 6 D ribitylaminouracil butanedionetransferase | 4-(1-D-Ribitylamino)-5-aminouracil + 3,4-dihydroxy-2-butanone 4-phosphate => 2 H2O + H+ + Phosphate + 6,7-Dimethyl-8-(1-D-ribityl)lumazine | cytosol | 2.5.1.78 | Vibrio_splendidus_S52_bc47__testmultiplegenomes.RAST.CDS.1734 | -
6 7 Dimethyl 8 1 D ribityllumazine 6 7 dimethyl 8 1 D ribityllumazine 2 3 butanediyltransferase | H+ + 2 6,7-Dimethyl-8-(1-D-ribityl)lumazine => Riboflavin + 4-(1-D-Ribitylamino)-5-aminouracil | cytosol | 2.5.1.9 | Vibrio_splendidus_S52_bc47__testmultiplegenomes.RAST.CDS.1732 or Vibrio_splendidus_S52_bc47__testmultiplegenomes.RAST.CDS.2571 | -
ATP riboflavin 5 phosphotransferase | ATP + Riboflavin <=> H+ + ADP + FMN | cytosol | 2.7.1.26 | Vibrio_splendidus_S52_bc47__testmultiplegenomes.RAST.CDS.510 | -
ATP FMN adenylyltransferase | ATP + FMN => Diphosphate + FAD | cytosol | 2.7.7.2 | Vibrio_splendidus_S52_bc47__testmultiplegenomes.RAST.CDS.510 | -
2 5 diamino 6 ribitylamino 43H pyrimidinone 5 phosphate deaminase | H2O + H+ + 2,5-diamino-6-ribitylamino-4(3H)-pyrimidinone 5'-phosphate => Ammonium + 5-Amino-6-(5'-phosphoribitylamino)uracil | cytosol | 3.5.4.- | Vibrio_splendidus_S52_bc47__testmultiplegenomes.RAST.CDS.4625 or Vibrio_splendidus_S52_bc47__testmultiplegenomes.RAST.CDS.1731 | -

Genes: Vibrio_splendidus_S52_bc47__testmultiplegenomes.RAST.CDS.1732, Vibrio_splendidus_S52_bc47__testmultiplegenomes.RAST.CDS.2571, Vibrio_splendidus_S52_bc47__testmultiplegenomes.RAST.CDS.510, Vibrio_splendidus_S52_bc47__testmultiplegenomes.RAST.CDS.2265, Vibrio_splendidus_S52_bc47__testmultiplegenomes.RAST.CDS.4297, Vibrio_splendidus_S52_bc47__testmultiplegenomes.RAST.CDS.1733, Vibrio_splendidus_S52_bc47__testmultiplegenomes.RAST.CDS.1731, Vibrio_splendidus_S52_bc47__testmultiplegenomes.RAST.CDS.4625, Vibrio_splendidus_S52_bc47__testmultiplegenomes.RAST.CDS.1734, Vibrio_splendidus_S52_bc47__testmultiplegenomes.RAST.CDS.3980